Organism: Qingshengfaniella alkalisoli. Proteins placed by automatic annotation (unreviewed entries).

Sub-pathway: FMN from riboflavin (ATP route)
Step 1 of 1: riboflavin kinase (EC 2.7.1.26); FAD synthase (EC 2.7.7.2). Genes: FPZ52_01610 (A0A5B8ISN4)
  riboflavin + ATP = FMN + ADP + H(+) [RHEA:14357]
  FMN + ATP + H(+) = FAD + diphosphate [RHEA:17237]

Pathway: FMN biosynthesis (cofactor biosynthesis) in Qingshengfaniella alkalisoli.
